EMBL GEMs Defluviimonas alba cai42: Cysteine Metabolism
Organism: Defluviimonas alba cai42
11 reactions and 17 genes.
The model file names no subsystems; reactions are grouped by the subsystem or pathway that their identifiers have in BiGG, VMH, KEGG or MetaCyc, so a group may be only a fragment of its pathway.

reaction | equation | compartment | EC | gene rule | PMID
Alanyl aminopeptidase (cys-gly) | Cys-Gly + H2O → L-Cysteine + Glycine | cytosol | 3.4.13.18 | WP_066811589.1 or WP_066812163.1 or WP_066817694.1 | -
Cysteine synthase  Thiosulfate | O-Acetyl-L-serine + Reduced thioredoxin + Thiosulfate ⇌ Acetate + L-Cysteine + H+ + Sulfite + Oxidized thioredoxin | cytosol | 2.5.1.47, 2.5.1.49, 4.2.99.8 | - | -
Cysteine Desulfhydrase | L-Cysteine + H2O → Hydrogen sulfide + Ammonium + Pyruvate | cytosol | 4.4.1.8 | WP_066814533.1 | -
Cysteine synthase | O-Acetyl-L-serine + Hydrogen sulfide → Acetate + L-Cysteine + H+ | cytosol | 2.5.1.65 | WP_066812885.1 or WP_066814197.1 or WP_084739396.1 | -
Sulfate adenyltransferase | ATP + GTP + H2O + Sulfate → Adenosine 5'-phosphosulfate + GDP + Phosphate + Diphosphate | cytosol | 2.7.7.4 | WP_066809175.1 | -
Adenylyl-sulfate kinase | Adenosine 5'-phosphosulfate + ATP → ADP + H+ + 3'-Phosphoadenylyl sulfate | cytosol | 2.7.1.25 | WP_066811630.1 | -
Phosphoadenylyl-sulfate reductase (thioredoxin) | 3'-Phosphoadenylyl sulfate + Reduced thioredoxin → 2 H+ + Adenosine 3',5'-bisphosphate + Sulfite + Oxidized thioredoxin | cytosol | 1.8.4.8 | WP_066812234.1 or WP_066814285.1 or WP_066817312.1 | -
3',5'-bisphosphate nucleotidase | H2O + Adenosine 3',5'-bisphosphate → AMP + Phosphate | cytosol | 3.1.3.7 | WP_066813159.1 or WP_066817090.1 | -
Phosphoadenylyl-sulfate reductase (glutaredoxin) | Glutaredoxin (reduced) + 3'-Phosphoadenylyl sulfate → Glutaredoxin (oxidized) + 2 H+ + Adenosine 3',5'-bisphosphate + Sulfite | cytosol | 1.8.4.8 | WP_066817485.1 | -
Serine O-acetyltransferase | Acetyl-CoA + L-Serine ⇌ O-Acetyl-L-serine + Coenzyme A | cytosol | 2.3.1.30 | WP_066813922.1 | -
O-acetyl-L-serine sulfhydrylase | O-Acetyl-L-serine + Thiosulfate → Acetate + S-Sulfo-L-cysteine | cytosol | 2.5.1.47 | WP_066809873.1 | -

Genes: WP_066811630.1, WP_066811589.1, WP_066812163.1, WP_066817694.1, WP_066813159.1, WP_066817090.1, WP_066814533.1, WP_066812885.1, WP_066814197.1, WP_084739396.1, WP_066812234.1, WP_066814285.1, WP_066817312.1, WP_066817485.1, WP_066809175.1, WP_066813922.1, WP_066809873.1